Pathway: Base excision repair - Staphylococcus xylosus SMQ-121
KEGG pathway sxl03410
Organism: Staphylococcus xylosus SMQ-121 (Prokaryotes > Bacteria > Bacilli > Staphylococcus)
The steps and any description are KEGG's general ones. This genome's genes are matched to them by orthology.
Class: Genetic Information Processing > Replication and repair

Genes
  SXYLSMQ121_1332: Endonuclease III [K10773; EC 3.2.2.-, 4.2.99.18]
  SXYLSMQ121_2117: Uracil-DNA glycosylase, family 1 [K03648; EC 3.2.2.27]
  SXYLSMQ121_0960: A/G-specific adenine glycosylase [K03575; EC 3.2.2.31]
  SXYLSMQ121_0595: DNA-3-methyladenine glycosylase II [K03652; EC 3.2.2.21]
  SXYLSMQ121_1115: Formamidopyrimidine-DNA glycosylase [K10563; EC 3.2.2.23, 4.2.99.18]
  SXYLSMQ121_1138: DNA-3-methyladenine glycosylase [K01246; EC 3.2.2.20]
  SXYLSMQ121_1235: Endonuclease IV [K01151; EC 3.1.21.2]
  SXYLSMQ121_1114: DNA polymerase I [K02335; EC 2.7.7.7]
  SXYLSMQ121_1160: Single-stranded-DNA-specific exonuclease RecJ [K07462; EC 3.1.-.-]
  SXYLSMQ121_0924: DNA ligase [K01972; EC 6.5.1.2]
